Various types of N-glycan biosynthesis in Candida albicans (strain SC5314 / ATCC MYA-2876)
Subsystem of Path2Models BMID000000142047, a genome-scale metabolic model of Candida albicans (strain SC5314 / ATCC MYA-2876). It holds 13 reactions and 31 genes.
The model assigns no subsystems; reactions are grouped by the KEGG pathway of their KEGG reaction, so a group may be only a fragment of its pathway. Arrows are two-way because the pipeline did not curate directions.

reaction | equation | compartment | EC | gene rule | PMID
R05982_c | 4 H2O + MNXM6479 <=> 4 D-mannopyranose + MNXM9328 | intracellular | 3.2.1.113 | CaO19_1036 or CaO19_8638 | -
alpha 1,2-mannosyloligosaccharide alpha-D-mannohydrolase | H2O + MNXM6479 <=> D-mannopyranose + MNXM7899 | intracellular | 3.2.1.113 | CaO19_1036 or CaO19_8638 | -
MNXR60861_i | MNXM13328 + GDP(2-) <=> MNXM7899 + GDP-alpha-D-mannose | intracellular | 2.4.1.232 | CaO19_7391 | -
glycosyl transferase family 1 protein | GDP-alpha-D-mannose + MNXM9326 <=> GDP(2-) + (alpha-D-Mannosyl)4-beta-D-mannosyl-diacetylchitobiosyldiphosphodolichol | intracellular | 2.4.1.131 | CaO19_10972 or CaO19_3468 | -
R06258_c | Dolichyl phosphate + MNXM9262 <=> Dolichyl phosphate D-mannose + (alpha-D-Mannosyl)4-beta-D-mannosyl-diacetylchitobiosyldiphosphodolichol | intracellular | 2.4.1.258 | CaO19_1092 or CaO19_8693 | -
MNXR36298_i | Dolichyl phosphate + MNXM9273 <=> Dolichyl phosphate D-mannose + MNXM9265 | intracellular | 2.4.1.260 | CaO19_12631 or CaO19_5164 | -
R06261_c | Dolichyl phosphate D-mannose + MNXM9273 <=> (alpha-D-Mannosyl)8-beta-D-mannosyl-diacetylchitobiosyldiphosphodolichol + Dolichyl phosphate | intracellular | 2.4.1.261 | CaO19_11922 or CaO19_4442 | -
GDPmannose:glycolipid 1,3-alpha-D-mannosyltransferase | GDP(2-) + alpha-D-Mannosyl-beta-D-mannosyl-diacetylchitobiosyldiphosphodolichol <=> beta-D-Mannosyldiacetylchitobiosyldiphosphodolichol + GDP-alpha-D-mannose | intracellular | 2.4.1.132 | CaO19_1221 or CaO19_8808 | -
GDPmannose:chitobiosyldiphosphodolichol beta-D-mannosyltransferase | GDP(2-) + beta-D-Mannosyldiacetylchitobiosyldiphosphodolichol <=> N,N'-Diacetylchitobiosyldiphosphodolichol + GDP-alpha-D-mannose | intracellular | 2.4.1.142 | CaO19_11888 or CaO19_4410 | -
UDP-N-acetyl-D-glucosamine:N-acetyl-D-glucosaminyl diphosphodolichol N-acetyl-D-glucosaminyltransferase | H(+) + UDP + N,N'-Diacetylchitobiosyldiphosphodolichol <=> UDP-N-acetyl-alpha-D-glucosamine(2-) + N-Acetyl-D-glucosaminyldiphosphodolichol | intracellular | 2.4.1.141 | CaO19_12823 or CaO19_5363 or CaO19_13446 or CaO19_6025 | -
GDP-mannose:glycolipid 1,2-alpha-D-mannosyltransferase | GDP-alpha-D-mannose + MNXM9296 <=> GDP(2-) + MNXM9326 | intracellular | 2.4.1.131 | CaO19_10972 or CaO19_3468 | -
GDP-D-mannose:D-Man-alpha-(1->3)-D-Man-beta-(1->4)-D-GlcNAc-beta-(1->4)-D-GlcNAc-diphosphodolichol alpha-6-mannosyltransferase | GDP(2-) + MNXM9296 <=> alpha-D-Mannosyl-beta-D-mannosyl-diacetylchitobiosyldiphosphodolichol + GDP-alpha-D-mannose | intracellular | 2.4.1.257 | CaO19_1221 or CaO19_8808 | -
R05976_c | Dolichyl diphosphate + MNXM9288 <=> Protein asparagine + MNXM9308 | intracellular | 2.4.99.18 | CaO19_1478 or CaO19_9053 or CaO19_10578 or CaO19_11477 or CaO19_1761 or CaO19_2298 or CaO19_3060 or CaO19_3994 or CaO19_6988 or CaO19_7426 or CaO19_9330 or CaO19_9834 | -